cis-vaccenate biosynthesis

Organism: Catharanthus roseus
Source: CroseusCyc enzyme list, placed on PMN pathways by enzyme name (computationally predicted pathway/genome database)

Steps:
1. a palmitoleoyl-[acp] + a malonyl-[acp] + H+ => an (11Z)-3-oxooctadec-11-enoyl-[acp] + CO2 + a soluble [acyl-carrier protein] (EC 2.3.1.179; 2.3.1.179-RXN)
   enzyme: 3-oxo-cis-vaccenoyl-[acp] synthase, encoded by CRO_107134
2. an (11Z)-3-oxooctadec-11-enoyl-[acp] + NADPH + H+ => a (3R,11Z)-3-hydroxyoctadec-11-enoyl-[acp] + NADP+ (EC 1.1.1.100; RXN-9556)
   no enzyme is linked to this step in the database
3. a (3R,11Z)-3-hydroxyoctadec-11-enoyl-[acp] => a (2E,11Z)-octadeca-2,11-dienoyl-[acp] + H2O (EC 4.2.1.59; RXN-9557)
   no enzyme is linked to this step in the database
4. a (2E,11Z)-octadeca-2,11-dienoyl-[acp] + NADH + H+ => a cis-vaccenoyl-[acp] + NAD+ (EC 1.3.1.9; RXN-9558)
   no enzyme is linked to this step in the database
5. a cis-vaccenoyl-[acp] + H2O => cis-vaccenate + a soluble [acyl-carrier protein] + H+ (EC 3.1.2.14; RXN-9555; location: periplasm (sensu Gram-negative Bacteria), cytosol)
   no enzyme is linked to this step in the database

Genes (1): CRO_107134

Identifier: PWY-5973
Synonyms: cis vaccenic acid acid biosynthesis
Pathway class: Unsaturated Fatty Acid Biosynthesis
Linked pathways: a palmitoleoyl-[acp] -> palmitoleate biosynthesis I (from (5Z)-dodec-5-enoate); a cis-vaccenoyl-[acp] -> CDP-diacylglycerol biosynthesis II
Evidence in the reference record: experimental

Summary (from the reference record of this pathway):
The only unsaturated fatty acids found in Escherichia coli, palmitoleate and cis-vaccenate, comprise about one-half the fatty acid content of the organism. The proportion of unsaturated fatty acids is known to increase in Escherichia coli with lower growth temperature, a phenomenon found in most organisms that provides a mechanism for adjusting the lipid phase transition of the membrane phospholipids to differing temperatures. β-ketoacyl-ACP synthase II is the only enzyme that can catalyze the conversion of palmitoleate to cis-vaccenate, and is believed to play a major role in the thermal regulation of fatty acid composition of the membrane phospholipids of Escherichia coli [PMID 6988423]. β-ketoacyl-ACP synthase II is one of three β-ketoacyl-ACP synthases (KAS) in Escherichia coli: β-ketoacyl-ACP synthase I, β-ketoacyl-ACP synthase II and β-ketoacyl-ACP synthase III, encoded by fabB, fabF and fabH, respectively. It has been shown that β-ketoacyl-ACP synthase II is more active at low temperatures (relative to the overall rate of fatty acid synthesis) than at high temperatures [PMID 7002930]. This relative increase results in the production of cis-vaccenate rather than palmitoleate. Furthermore, because the former (but not the later) can be incorporated into both positions of sn-glycerol 3-phosphate, the synthesis of diunsaturated phospholipids occurs and the thermotrophic phase transition of the membrane phospholipids is lowered [PMID 6988423]. Some plant species such as Asclepias syriaca and Dolichandra unguis-cati (Doxantha unguis-cati L.) produce relatively high levels of palmitoleate and cis-vaccenate in their seed oils. The plastidal synthesis of cis-vaccenate from palmitoleate via KASII is thought to be similar to that of the Escherichia coli pathway (in [PMID 20943853]). KAS II enzymes (EC 2.3.1.179) have been characterized in Brassica napus [PMID 11442062] and Spinacia oleracea [PMID 6756317], and a NADH-dependent enoyl-ACP reductase (EC 1.3.1.9) has been characterized in these and several other plant species [PMID 6756317, 1912503, 7075600, 7125663].
